Glycosphingolipid biosynthesis - globo and isoglobo series - Paenibacillus polysaccharolyticus WG01
KEGG pathway ppos00603
Organism: Paenibacillus polysaccharolyticus WG01
Projected from a reference pathway through KEGG orthologs, so not all of it need apply to this organism.
Only part of this genome's gene assignments is listed here.
Class: Metabolism > Glycan biosynthesis and metabolism

## Reactions
  Globotriaosylceramide => Lactosylceramide. H2O + Globotriaosylceramide <=> D-Galactose + Lactosylceramide (R05961, EC 3.2.1.22). Catalysed by alpha-galactosidase: melA (ACBP56_02370).
